MapMan bin: Nutrient uptake > sulfur assimilation > sulfate assimilation > adenosine phosphosulfate kinase (APK)
Species: Dioscorea dumetorum
Database: MapMan bin assignment (PLAZA 5.0)
Identifier: 25.2.1.2
Parent bin: Nutrient uptake > sulfur assimilation > sulfate assimilation

Genes assigned to this bin (1):
- DDU509G0028
